Organism: Comamonas flocculans. Proteins placed by automatic annotation (unreviewed entries).

Sub-pathway: succinyl-CoA from propanoyl-CoA
Step 1 of 3: propionyl-CoA carboxylase (EC 6.4.1.3); biotin carboxylase (EC 6.3.4.14). Genes: accC (FOZ74_14745, A0A5B8S0J8)
  propanoyl-CoA + hydrogencarbonate + ATP = (S)-methylmalonyl-CoA + ADP + phosphate + H(+) [RHEA:23720]
  butanoyl-CoA + hydrogencarbonate + ATP = (2S)-ethylmalonyl-CoA + ADP + phosphate + H(+) [RHEA:59520]
  N(6)-biotinyl-L-lysyl-[protein] + hydrogencarbonate + ATP = N(6)-carboxybiotinyl-L-lysyl-[protein] + ADP + phosphate + H(+) [RHEA:13501]

Pathway: propanoyl-CoA degradation (metabolic intermediate metabolism) in Comamonas flocculans.
